Organism: Rhodoblastus SSC7, genome GCA_013693735.1 (Alphaproteobacteria); 5 of 8 orthologous groups of one pathway present.

- Pgl, 6-phosphogluconolactonase (COG0363; EC 3.1.1.31): HZY79_05455 (QLP96954.1, 249 aa)
  6-phospho-D-glucono-1,5-lactone + H2O = 6-phospho-D-gluconate + H(+)
- Rpe, Ribulose-5-phosphate 3-epimerase (COG0036; EC 5.1.3.1): HZY79_11200 (QLP97830.1, 226 aa)
  D-ribulose 5-phosphate = D-xylulose 5-phosphate
- RpiA, Ribose 5-phosphate isomerase A (COG0120; EC 5.3.1.6): HZY79_14560 (QLP98352.1, 233 aa)
  aldehydo-D-ribose 5-phosphate = D-ribulose 5-phosphate
- TktA, Transketolase (COG0021; EC 2.2.1.1): HZY79_08530 (QLP97431.1, 1030 aa)
  D-sedoheptulose 7-phosphate + D-glyceraldehyde 3-phosphate = aldehydo-D-ribose 5-phosphate + D-xylulose 5-phosphate
- TalB, Transaldolase (COG0176; EC 2.2.1.2): HZY79_15980 (QLP98581.1, 305 aa)
  D-sedoheptulose 7-phosphate + D-glyceraldehyde 3-phosphate = D-erythrose 4-phosphate + beta-D-fructose 6-phosphate
Not found in this genome: Zwf (COG0364), Gnd (COG0362), RpiB (COG0698)

Pathway or system: Pentose phosphate pathway.
